One subsystem of EMBL GEMs Eisenibacter elegans DSM 3317, a genome-scale metabolic model of Eisenibacter elegans DSM 3317: 3 reactions and 2 genes.
The model file names no subsystems; reactions are grouped by the subsystem or pathway that their identifiers have in BiGG, VMH, KEGG or MetaCyc, so a group may be only a fragment of its pathway.

1. Hydroxyacylglutathione hydrolase, EC 3.1.2.6
   H2O + (R)-S-Lactoylglutathione => Reduced glutathione + H+ + D-Lactate  (cytosol)
   Genes: WP_026998706.1

2. Methylglyoxal synthase, EC 4.2.3.3
   Dihydroxyacetone phosphate => Methylglyoxal + Phosphate  (cytosol)
   Genes: none (spontaneous)

3. Aldose reductase (methylglyoxal), EC 1.1.1.-
   H+ + Methylglyoxal + NADPH => Acetol + NADP+  (cytosol)
   Genes: WP_035726558.1

Subsystem: Methylglyoxal Metabolism